KDO(2)-lipid A biosynthesis in Fluoribacter dumoffii

Class: Glycolipid biosynthesis. Proteins placed by automatic annotation (unreviewed entries).

Other members. Genes: acpP_1 (NCTC11370_01669, A0A377GAU3), acpXL (NCTC11370_02787, A0A377GCY8)
